Glycogen biosynthesis in Aspergillus parasiticus

Class: Glycan biosynthesis. Proteins placed by automatic annotation (unreviewed entries).

Member: glycogen(starch) synthase (EC 2.4.1.11). Genes: BDV34DRAFT_126763 (A0A5N6DFA0)
  [(1->4)-alpha-D-glucosyl](n) + UDP-alpha-D-glucose = [(1->4)-alpha-D-glucosyl](n+1) + UDP + H(+) [RHEA:18549]
Other members. Genes: BDV34DRAFT_217530 (A0A5N6D445), BDV34DRAFT_87156 (A0A5N6E462)
